Organism: Erythranthe guttata

Inferred computationally, by protein orthology, from the curated rice pathway; names of forms and residue numbers follow that pathway's proteins.

Steps (the source gives no order; links and order are inferred where one step's product is used by another):

Step 1: Expression of OSH1
Outputs: Homologues of OSH1
Compartment: nucleoplasm
Where:
  Homologues of OSH1 = any of Migut.N02808.1, Migut.H01590.1
Next: step 2

Step 2: Expression of OSJAZ3
Outputs: Homologues of OSJAZ3
Compartment: nucleoplasm
Activated by: Homologues of OSH1 | Homologues of DREB1G
Where:
  Homologues of OSJAZ3 = any of OSJAZ3 (Migut.D02043.1), OSJAZ3 (Migut.O00230.1), OSJAZ3 (Migut.E00464.1)
  Homologues of DREB1G = any of DREB1G (Migut.F01147.1), DREB1G (Migut.F01148.1), DREB1G (Migut.A00920.1), DREB1G (Migut.F00381.1), DREB1G (Migut.F01149.1), DREB1G (Migut.F01150.1), DREB1G (Migut.F01151.1), DREB1G (Migut.J00978.1), DREB1G (Migut.F00382.1), DREB1G (Migut.E01298.1)

Step 3: Expression of OSMYB2
Outputs: Homologues of OSMYB2
Compartment: nucleoplasm
Where:
  Homologues of OSMYB2 = any of Migut.N00025.1, Migut.G00025.1, Migut.L01050.1

Members (18): Migut.A00920.1, Migut.D02043.1, Migut.E00464.1, Migut.E01298.1, Migut.F00381.1, Migut.F00382.1, Migut.F01147.1, Migut.F01148.1, Migut.F01149.1, Migut.F01150.1, Migut.F01151.1, Migut.G00025.1, Migut.H01590.1, Migut.J00978.1, Migut.L01050.1, Migut.N00025.1, Migut.N02808.1, Migut.O00230.1

These steps make up the pathway: Regulation of seed germination and coleoptile growth under submergence and normal gravity environment
Plant Reactome R-MGU-9826782; GO: gravitropism (GO:0009630)

Part of: Gravitropism under normal or artificial gravity environments